Organism: Homo sapiens

Components:
1. ZNF563 (Zinc finger protein 563, UniProt Q8TA94)
2. SORL1 (Sortilin-related receptor, UniProt Q92673)

hu.MAP: huMAP3_11928.1
Evidence: machine learning method evidence used in automatic assertion (ECO:0008004)

Complex: Predicted complex SORL1-ZNF563
Complex Portal accession: CPX-17653